Organism: Solanum lycopersicum
Source: MapMan bin assignment (MapMan store resource 539)

Genes assigned to this bin (5):
Solyc00g500250, Solyc07g019510, yp_009430472.1, Solyc00g500186, Solyc00g500349

MapMan bin: Cellular respiration > oxidative phosphorylation > cytochrome c oxidase complex > core components > component COX1
Identifier: 2.4.5.1.1
Parent bin: Cellular respiration > oxidative phosphorylation > cytochrome c oxidase complex > core components
